MapMan bin: Protein modification > phosphorylation > protein serine/threonine phosphatase superfamily > PPM/PP2C Mn/Mg-dependent phosphatase families > clade I phosphatase
Species: Lotus japonicus
Database: MapMan bin assignment (MapMan store resource 543)
Identifier: 18.4.25.2.9
Parent bin: Protein modification > phosphorylation > protein serine/threonine phosphatase superfamily > PPM/PP2C Mn/Mg-dependent phosphatase families

Genes assigned to this bin (3):
- lotjagi1g1v0376400
- lotjagi3g1v0347700
- lotjagi5g1v0053200
